A KEGG organism pathway
Organism: Naumovozyma dairenensis (Eukaryotes > Fungi > Ascomycetes > Saccharomycetes)
Derived from the reference map by orthology, which does not show that the pathway is active here.

[Interactions and regulation (reference wiring, genes placed by orthology)]
- NDAI0B04180 activates NDAI0A00960/NDAI0B00210/NDAI0F01650.
- NDAI0A00960/NDAI0B00210/NDAI0F01650 indirectly inhibits NDAI0G03450 and NDAI0J00170 by phosphorylation.
- NDAI0J00170 activates NDAI0A02040, NDAI0G03450 and the complex of NDAI0J02550 + NDAI0A05850 + NDAI0K01270.
- NDAI0G03450 activates NDAI0A02040 and NDAI0F03930 by phosphorylation.
- NDAI0G03450 activates NDAI0A08110.
- NDAI0F03930 activates NDAI0A02040 and NDAI0E02630/NDAI0G05990/NDAI0H03610.
- NDAI0A02040 binds NDAI0J02470, NDAI0B00330 and NDAI0A05310.
- NDAI0A02040 activates NDAI0E02630/NDAI0G05990/NDAI0H03610.
- NDAI0J02470 binds NDAI0B00330.
- NDAI0A08110 binds NDAI0D00700 and NDAI0E02420.
- NDAI0E02420 binds NDAI0G02160.
- NDAI0G02160 activates 1-Phosphatidyl-D-myo-inositol by phosphorylation.
- NDAI0D00700 binds NDAI0E02420 and NDAI0G02160.
- The complex of NDAI0J02550 + NDAI0A05850 + NDAI0K01270 activates NDAI0A02040.
- NDAI0C03540 binds NDAI0D01470.
- NDAI0C02600 binds NDAI0D01470.
- The complex of NDAI0G03450 + NDAI0H00940 + NDAI0B02500/NDAI0G03470 + NDAI0C00570 activates NDAI0H00940 by phosphorylation.
- NDAI0H00940 indirectly activates NDAI0G03450.
- NDAI0G02900 group (NDAI0G02900, NDAI0A03970, NDAI0E04880, NDAI0C00270, NDAI0J02030, NDAI0I01440, NDAI0I00150) activates NDAI0A05310.
- NDAI0A03740/NDAI0C03660 inhibits the complex of NDAI0C03540 + NDAI0D01470 + NDAI0C02600.
- The complex of NDAI0C03540 + NDAI0D01470 + NDAI0C02600 activates NDAI0D03420 by phosphorylation.
- The complex of NDAI0C03540 + NDAI0D01470 + NDAI0C02600 inhibits NDAI0J00170 by phosphorylation.
- NDAI0D03420 inhibits NDAI0D01620 and NDAI0G03110.
- NDAI0D01620 inhibits NDAI0A00960/NDAI0B00210/NDAI0F01650 by phosphorylation.
- NDAI0G03110 activates NDAI0B01340.
- NDAI0G03110 inhibits NDAI0C04790 by phosphorylation.
- NDAI0C04790 represses expression of NDAI0A01580/NDAI0E04130.
- The complex of NDAI0C04000 + NDAI0C02960 + NDAI0C03540 + NDAI0D01470 + NDAI0C02600 inhibits NDAI0C04000 by phosphorylation.
- NDAI0C04000 activates NDAI0C02960 by phosphorylation.
- NDAI0C02960 activates NDAI0A08680.
- The complex of NDAI0B01440 + NDAI0C03540 + NDAI0D01470 + NDAI0C02600 + NDAI0A02190/NDAI0A02950 activates NDAI0B01440 by phosphorylation.
- NDAI0B01440 activates NDAI0A02190/NDAI0A02950.
- NDAI0A02190/NDAI0A02950 indirectly inhibits NDAI0G03450 by dephosphorylation.
- NDAI0A01250 inhibits NDAI0B01440.
- The complex of NDAI0G03450 + NDAI0E03170 + NDAI0C01980/NDAI0C04300 inhibits NDAI0A08680 by phosphorylation.
- NDAI0A01200 indirectly inhibits 1-Phosphatidyl-1D-myo-inositol 3-phosphate.
- 1-Phosphatidyl-1D-myo-inositol 3-phosphate activates NDAI0E02630/NDAI0G05990/NDAI0H03610.
- NDAI0A07790 activates NDAI0G02160.
- NDAI0D00380 activates 1-Phosphatidyl-1D-myo-inositol 3-phosphate by dephosphorylation.
- NDAI0A05900 indirectly inhibits 1-Phosphatidyl-1D-myo-inositol 3-phosphate.
- NDAI0C03390 activates NDAI0F01790 and NDAI0A01580/NDAI0E04130.
- NDAI0D04960 activates NDAI0F01790.
- NDAI0E02370 binds NDAI0F01790.
- NDAI0H03160 binds the complex of NDAI0E02370 + NDAI0F01790.
- The complex of NDAI0F01790 + NDAI0E02370 + NDAI0H03160 indirectly activates NDAI0A01580/NDAI0E04130.
- The complex of NDAI0F01790 + NDAI0E02370 + NDAI0H03160 activates NDAI0F01120.
- NDAI0F01120 activates NDAI0A01580/NDAI0E04130.
- NDAI0F03770 activates NDAI0A01580/NDAI0E04130.
- NDAI0F03770 inhibits the complex of Phosphatidylethanolamine + NDAI0A01580/NDAI0E04130.

[Genes]
- NDAI0B04180 (NDAI_0B04180): hypothetical protein [K07827]
- NDAI0A00960 (NDAI_0A00960): hypothetical protein [K04345; EC 2.7.11.11]
- NDAI0B00210 (NDAI_0B00210): hypothetical protein [K04345; EC 2.7.11.11]
- NDAI0F01650 (NDAI_0F01650): hypothetical protein [K04345; EC 2.7.11.11]
- NDAI0C00570 (NDAI_0C00570): hypothetical protein [K16314; EC 2.7.11.1]
- NDAI0B02500 (NDAI_0B02500): hypothetical protein [K21157; EC 2.7.11.1]
- NDAI0G03470 (NDAI_0G03470): hypothetical protein [K21157; EC 2.7.11.1]
- NDAI0H00940 (NDAI_0H00940): hypothetical protein [K12761; EC 2.7.11.1]
- NDAI0G03450 (NDAI_0G03450): hypothetical protein [K08269; EC 2.7.11.1]
- NDAI0J00170 (NDAI_0J00170): hypothetical protein [K08331]
- NDAI0J02550 (NDAI_0J02550): hypothetical protein [K08329]
- NDAI0A05850 (NDAI_0A05850): hypothetical protein [K21144]
- NDAI0K01270 (NDAI_0K01270): hypothetical protein [K21143]
- NDAI0A02040 (NDAI_0A02040): hypothetical protein [K17907]
- NDAI0F03930 (NDAI_0F03930): hypothetical protein [K17906]
- NDAI0E02630 (NDAI_0E02630): hypothetical protein [K17908]
- NDAI0G05990 (NDAI_0G05990): hypothetical protein [K17908]
- NDAI0H03610 (NDAI_0H03610): hypothetical protein [K17908]
- NDAI0J02470 (NDAI_0J02470): hypothetical protein [K17909]
- NDAI0B00330 (NDAI_0B00330): hypothetical protein [K21141]
- NDAI0A05310 (NDAI_0A05310): hypothetical protein [K08330]
- NDAI0G02900 (NDAI_0G02900): hypothetical protein [K17260]
- NDAI0A03970 (NDAI_0A03970): hypothetical protein [K18584]
- NDAI0I01440 (NDAI_0I01440): hypothetical protein [K05757]
- NDAI0I00150 (NDAI_0I00150): hypothetical protein [K05758]
- NDAI0J02030 (NDAI_0J02030): hypothetical protein [K05756]
- NDAI0C00270 (NDAI_0C00270): hypothetical protein [K05755]
- NDAI0E04880 (NDAI_0E04880): hypothetical protein [K05754]
- NDAI0D03420 (NDAI_0D03420): hypothetical protein [K19800; EC 2.7.11.1]
- NDAI0D01620 (NDAI_0D01620): hypothetical protein [K04464; EC 2.7.11.24]
- NDAI0A03740 (NDAI_0A03740): hypothetical protein [K00654; EC 2.3.1.50]
- NDAI0C03660 (NDAI_0C03660): hypothetical protein [K00654; EC 2.3.1.50]
- NDAI0C03540 (NDAI_0C03540): hypothetical protein [K07204]
- NDAI0D01470 (NDAI_0D01470): hypothetical protein [K07203; EC 2.7.11.1]
- NDAI0C02600 (NDAI_0C02600): hypothetical protein [K08266]
- NDAI0B01440 (NDAI_0B01440): hypothetical protein [K17606]
- NDAI0A02190 (NDAI_0A02190): hypothetical protein [K04382; EC 3.1.3.16]
- NDAI0A02950 (NDAI_0A02950): hypothetical protein [K04382; EC 3.1.3.16]
- NDAI0A01250 (NDAI_0A01250): hypothetical protein [K17607]
- NDAI0G03110 (NDAI_0G03110): hypothetical protein [K12767; EC 2.7.11.36]
- NDAI0B01340 (NDAI_0B01340): hypothetical protein [K09468]
- NDAI0C04000 (NDAI_0C04000): hypothetical protein [K16196; EC 2.7.11.1]
- NDAI0C02960 (NDAI_0C02960): hypothetical protein [K03237]
- NDAI0A08680 (NDAI_0A08680): hypothetical protein [K09464]
- NDAI0E03170 (NDAI_0E03170): hypothetical protein [K06655; EC 2.7.11.22]
- NDAI0C01980 (NDAI_0C01980): hypothetical protein [K21197]
- NDAI0C04300 (NDAI_0C04300): hypothetical protein [K21197]
- NDAI0C04790 (NDAI_0C04790): hypothetical protein [K09243]
- NDAI0A01580 (NDAI_0A01580): hypothetical protein [K08341]
- NDAI0E04130 (NDAI_0E04130): hypothetical protein [K08341]
- NDAI0E02420 (NDAI_0E02420): hypothetical protein [K08334]
- NDAI0A08110 (NDAI_0A08110): hypothetical protein [K08335]
- NDAI0D00700 (NDAI_0D00700): hypothetical protein [K21145]
- NDAI0A07790 (NDAI_0A07790): hypothetical protein [K08333; EC 2.7.11.1]
- NDAI0G02160 (NDAI_0G02160): hypothetical protein [K00914; EC 2.7.1.137]
- NDAI0A01200 (NDAI_0A01200): hypothetical protein [K00915; EC 2.7.1.140, 2.7.1.151]
- NDAI0A05900 (NDAI_0A05900): hypothetical protein [K07756; EC 2.7.4.21]
- NDAI0D00380 (NDAI_0D00380): hypothetical protein [K18083; EC 3.1.3.64, 3.1.3.95]
- NDAI0F01790 (NDAI_0F01790): hypothetical protein [K08336]
- NDAI0C03390 (NDAI_0C03390): hypothetical protein [K08337]
- NDAI0D04960 (NDAI_0D04960): hypothetical protein [K08338]
- NDAI0E02370 (NDAI_0E02370): hypothetical protein [K08339]
- NDAI0H03160 (NDAI_0H03160): hypothetical protein [K08340]
- NDAI0F01120 (NDAI_0F01120): hypothetical protein [K08343]
- NDAI0F03770 (NDAI_0F03770): hypothetical protein [K08342; EC 3.4.22.-]
- NDAI0B04200 (NDAI_0B04200): hypothetical protein [K21155]
- NDAI0I02930 (NDAI_0I02930): hypothetical protein [K08502]
- NDAI0I00660 (NDAI_0I00660): hypothetical protein [K08493]
- NDAI0D04690 (NDAI_0D04690): hypothetical protein [K08516]
- NDAI0A07600 (NDAI_0A07600): hypothetical protein [K06027; EC 3.6.4.6]
- NDAI0K00530 (NDAI_0K00530): hypothetical protein [K15296]
- NDAI0D00840 (NDAI_0D00840): hypothetical protein [K07897; EC 3.6.5.2]
- NDAI0I01610 (NDAI_0I01610): hypothetical protein [K20195]
- NDAI0A08180 (NDAI_0A08180): hypothetical protein [K21156]
- NDAI0K00900 (NDAI_0K00900): hypothetical protein [K20179]
- NDAI0E03060 (NDAI_0E03060): hypothetical protein [K20180]
- NDAI0G02390 (NDAI_0G02390): hypothetical protein [K20181]
- NDAI0J02310 (NDAI_0J02310): hypothetical protein [K20182]
- NDAI0A07130 (NDAI_0A07130): hypothetical protein [K20177]
- NDAI0J01790 (NDAI_0J01790): hypothetical protein [K20178]
- NDAI0D04270 (NDAI_0D04270): hypothetical protein [K20183]
- NDAI0A03560 (NDAI_0A03560): hypothetical protein [K20184]
- NDAI0F02220 (NDAI_0F02220): hypothetical protein [K12479]
- NDAI0E02105 (NDAI_0E02105): hypothetical protein [K01381; EC 3.4.23.25]
- NDAI0I02280 (NDAI_0I02280): hypothetical protein [K01336; EC 3.4.21.48, 3.4.21.-]
- NDAI0K02880 (NDAI_0K02880): hypothetical protein [K01336; EC 3.4.21.48, 3.4.21.-]
- NDAI0I00380 (NDAI_0I00380): hypothetical protein [K17900; EC 3.1.1.3]
- NDAI0A00350 (NDAI_0A00350): hypothetical protein [K06902]
- NDAI0C03790 (NDAI_0C03790): hypothetical protein [K14209]
- NDAI0F02660 (NDAI_0F02660): hypothetical protein [K14209]

The pathway described above: Autophagy - yeast - Naumovozyma dairenensis
KEGG pathway ndi04138
Class: Cellular Processes > Transport and catabolism

Autophagy is a non-selective and bulk intracellular degradation system of eukaryotic cells and is highly conserved from yeast to human. In this process, the double-membrane vesicle, known as autophagosome, is formed and sequesters organelles or portions of cytosol. The autophagosome is subsequently fused with the vacuole for breakdown by resident hydrolases, and the resulting metabolites are delivered for reuse. In yeast, nutrient withdrawal is the primary stimulus that induces autophagy. Autophagy plays a central role in normal development and cell homeostasis of yeast.
